Organism: Rattus norvegicus

Inferred computationally, by protein orthology, from the curated human pathway; names of forms and residue numbers follow that pathway's proteins.

Steps, following the curated links (steps without a link are placed after those that make their inputs):

Step 1: CMP + ATP => CDP + ADP
Reaction: ATP + (d)CMP, UMP → (d)CDP, UDP + ADP
Location: cytosol
Catalysed by: CMPK1, AK1, nucleoside monophosphate kinase activity (EC 2.7.4.4)
Where:
  (d)CMP, UMP = any of dCMP, CMP, UMP
  dCMP = 2'-deoxycytosine 5'-monophosphate(2-)
  CMP = cytidine 5'-monophosphate(2-)
  UMP = uridine 5'-monophosphate(2-)
  (d)CDP, UDP = any of dCDP, CDP, UDP
  CMPK1, AK1 = any of CMPK1, AK1
Evidence (PubMed): 11912132, 40615
Follows, from another pathway: UMPS dimer decarboxylates OMP to UMP; uridine + ATP => UMP + ADP + H(+); cytidine + ATP => CMP + ADP + H(+)
Next: step 26

Step 2: CDP + ADP => CMP + ATP
Reaction: (d)CDP, UDP + ADP → ATP + (d)CMP, UMP
Location: cytosol
Catalysed by: CMPK1, AK1, nucleoside monophosphate kinase activity (EC 2.7.4.4)
Evidence (PubMed): 11912132, 40615
Next: step 3

Step 3: dCMP + H2O => dUMP + NH4+
Reaction: dCMP + H+ + H2O → dUMP + NH4+
Location: cytosol
Catalysed by: DCTD hexamer, dCMP deaminase activity (EC 3.5.4.12)
Where:
  DCTD hexamer = complex of 6 DCTD
Evidence (PubMed): 7685356, 8448179
Follows, from another pathway: cytidine + ATP => CMP + ADP + H(+)
Next: step 5, step 6

Step 4: dUTP + H2O => dUMP + pyrophosphate
Reaction: H2O + dUTP → PPi + H+ + dUMP
Location: nucleoplasm
Catalysed by: DUT trimer, dUTP diphosphatase activity (EC 3.6.1.23)
Where:
  DUT trimer = complex of 3 DUT-2
Evidence (PubMed): 8805593, 8631816
Next: step 5

Step 5: conversion of dUMP to dTMP
Reaction: 5,10-methylenetetrahydrofolate(2-) + dUMP → DHF + TMP
Location: cytosol
Catalysed by: TS dimer, thymidylate synthase activity (EC 2.1.1.45)
Where:
  5,10-methylenetetrahydrofolate(2-) = (6R)-5,10-methylenetetrahydrofolate(2-)
  DHF = dihydrofolate(2-)
  TMP = dTMP(2-)
  TS dimer = complex of 2 TYMS, 2 Mg2+
Evidence (PubMed): 2656695, 11278511
Next: step 6

Step 6: dUMP + ATP => dUDP + ADP
Reaction: dUMP, TMP + ATP → dUDP, TDP + ADP
Location: cytosol
Catalysed by: DTYMK dimer, nucleoside monophosphate kinase activity (EC 2.7.4.4)
Where:
  dUMP, TMP = any of dUMP, TMP
  dUDP, TDP = any of dUDP, TDP
  TDP = dTDP(3-)
  DTYMK dimer = complex of 2 DTYMK
Evidence (PubMed): 18469
Follows, from another pathway: thymidine + ATP => dTMP + ADP + H(+)
Next: step 26

Step 7: dUDP + ADP => dUMP + ATP
Reaction: dUDP, TDP + ADP → dUMP, TMP + ATP
Location: cytosol
Catalysed by: DTYMK dimer, nucleoside monophosphate kinase activity (EC 2.7.4.4)
Evidence (PubMed): 18469

Step 8: UTP + L-glutamine + ATP + H2O => CTP + L-glutamate + ADP + phosphate + 2 H(+)
Reaction: UTP + ATP + H2O + L-Gln → CTP + L-Glu + 2 H+ + ADP + Pi
Location: cytosol
Catalysed by: CTPS tetramer, CTP synthase activity (EC 6.3.4.2)
Where:
  L-Gln = L-glutamine zwitterion
  L-Glu = L-glutamate(1-)
  CTPS tetramer = complex of 4 CTPS1
Evidence (PubMed): 16179339, 16820675
Next: step 9

Step 9: GTP + ADP => GDP + ATP
Reaction: (deoxy)nucleotide triphosphates + ADP → (d)NDP + ATP
Location: cytosol
Catalysed by: NME1,2 hexamers, nucleoside diphosphate kinase activity (EC 2.7.4.6)
Where:
  (deoxy)nucleotide triphosphates = any of GTP, CTP, UTP, dATP, dGTP, dCTP, TTP, dUTP
  TTP = dTTP(4-)
  (d)NDP = any of GDP, CDP, UDP, dADP, dGDP, dCDP, TDP, dUDP
  NME1,2 hexamers = any of nucleoside diphosphate kinase 1A:5B heterohexamer, nucleoside diphosphate kinase 2A:4B heterohexamer, NME1:NME2 hexamer, nucleoside diphosphate kinase 4A:2B heterohexamer, nucleoside diphosphate kinase 5A:1B heterohexamer, nucleoside diphosphate kinase A hexamer, nucleoside diphosphate kinase B hexamer
  nucleoside diphosphate kinase 1A:5B heterohexamer = complex of NME1, 5 NME2(1-152)
  nucleoside diphosphate kinase 2A:4B heterohexamer = complex of 2 NME1, 4 NME2(1-152)
  NME1:NME2 hexamer = complex of 3 NME1, 3 NME2(1-152)
  nucleoside diphosphate kinase 4A:2B heterohexamer = complex of 4 NME1, 2 NME2(1-152)
  nucleoside diphosphate kinase 5A:1B heterohexamer = complex of 5 NME1, NME2(1-152)
  nucleoside diphosphate kinase A hexamer = complex of 6 NME1
  nucleoside diphosphate kinase B hexamer = complex of 6 NME2(1-152)
Evidence (PubMed): 1851158, 9488696, 13211603, 12972261, 11277919

Step 10: GDP + ATP => GTP + ADP
Reaction: ATP + (d)NDP → (deoxy)nucleotide diphosphates + ADP
Location: mitochondrial matrix
Catalysed by: NME6, nucleoside diphosphate kinase activity (EC 2.7.4.6)
Where:
  (deoxy)nucleotide diphosphates = any of GTP, CTP, UTP, dATP, dGTP, dCTP, TTP, dUTP
Evidence (PubMed): 10453732, 10618642

Step 11: AMP + ATP => 2 ADP
Reaction: (d)NMPs + ATP → (d)NDPs + ADP
Location: cytosol
Catalysed by: AK5,7,8,9, nucleoside kinase activity
Where:
  (d)NMPs = any of AMP, dAMP, CMP, dCMP
  dAMP = 2'-deoxyadenosine 5'-monophosphate(2-)
  (d)NDPs = any of ADP, dADP, CDP, dCDP
  AK5,7,8,9 = any of AK5 dimer, AK7, AK8, AK9
  AK5 dimer = complex of 2 AK5
Evidence (PubMed): 23416111, 21080915, 10215863

Step 12: 2 ADP => AMP + ATP
Reaction: (d)NDPs + ADP → (d)NMPs + ATP
Location: cytosol
Catalysed by: AK5,7,8,9, nucleoside kinase activity
Evidence (PubMed): 10215863

Step 13: AMP + ATP => 2 ADP
Reaction: ATP + (d)NMPs → (d)NDPs + ADP
Location: mitochondrial matrix
Catalysed by: AK4, nucleoside monophosphate kinase activity (EC 2.7.4.4)
Evidence (PubMed): 19766732

Step 14: AMP + ATP => 2 ADP
Reaction: ATP + (d)NMPs → (d)NDPs + ADP
Location: nucleoplasm
Catalysed by: AK6, nucleoside monophosphate kinase activity (EC 2.7.4.4)
Evidence (PubMed): 15630091

Step 15: 2 ADP => AMP + ATP
Reaction: (d)ADP + ADP → ATP + (d)AMP
Location: cytosol
Catalysed by: Adenylate Kinase, AMP kinase activity (EC 2.7.4.3)
Where:
  (d)ADP = any of ADP, dADP
  (d)AMP = any of AMP, dAMP
  Adenylate Kinase = any of AK1, CMPK1
Evidence (PubMed): 211388, 2542324

Step 16: AMP + ATP => 2 ADP
Reaction: ATP + (d)AMP → (d)ADP + ADP
Location: cytosol
Catalysed by: Adenylate Kinase, AMP kinase activity (EC 2.7.4.3)
Evidence (PubMed): 211388, 2542324
Follows, from another pathway: Adenylosuccinate => AMP + Fumarate; adenosine + ATP => AMP + ADP + H(+)
Leads on, in another pathway, to: ADP-ATP translocase maintains a high ADP:ATP ratio in the matrix

Step 17: Regeneration of active (reduced) Thioredoxin
Reaction: NADPH + 2xHC-TXN (Txn1) + H+ → NADP+ + TXN (Txn1)
Location: cytosol
Catalysed by: TNXRD1:FAD dimer, thioredoxin-disulfide reductase (NADPH) activity (EC 1.8.1.9)
Where:
  2xHC-TXN (Txn1): with L-cystine (cross-link) at 32
  TNXRD1:FAD dimer = complex of 2 FAD(3-), 2 TXNRD1
Evidence (PubMed): 16750198
Next: step 19, step 18
Leads on, in another pathway, to: PRDX1,2,5 catalyze TXN reduced + H2O2 => TXN oxidized + 2H2O; PRDX5 reduces peroxynitrite to nitrite using TXN; PRDX1 overoxidizes

Step 18: NDP + reduced thioredoxin => dNDP + oxidized thioredoxin + H2O
Reaction: NDP(3-) + TXN (Txn1) → dNDP(3-) + 2xHC-TXN (Txn1) + H2O
Location: cytosol
Catalysed by: RNR (M1M2), ribonucleoside-diphosphate reductase activity, thioredoxin disulfide as acceptor (EC 1.17.4.1)
Activated by: ATP
Negative regulators: dATP
Where:
  NDP(3-) = nucleoside 5'-diphosphate(3-)
  dNDP(3-) = 2'-deoxyribonucleoside 5'-diphosphate(3-)
  RNR (M1M2) = complex of RRM1 dimer, RRM2 dimer
  RRM1 dimer = complex of 2 RRM1
  RRM2 dimer = complex of 2 RRM2, 2 Fe3+
Evidence (PubMed): 16756507, 18997010, 9677297, 16373698, 10884394, 2668278, 19176520, 11796141

Step 19: NDP + reduced thioredoxin => dNDP + oxidized thioredoxin + H2O
Reaction: NDP(3-) + TXN (Txn1) → dNDP(3-) + 2xHC-TXN (Txn1) + H2O
Location: cytosol
Catalysed by: RNR (M1M2B), ribonucleoside-diphosphate reductase activity, thioredoxin disulfide as acceptor (EC 1.17.4.1)
Activated by: ATP
Negative regulators: dATP
Where:
  RNR (M1M2B) = complex of RRM2B dimer, RRM1 dimer
  RRM2B dimer = complex of 4 RRM2B, 2 Fe3+
Evidence (PubMed): 18997010, 9677297, 22847445, 16373698, 10716435, 10884394, 2668278, 14729598, 11517226, 19176520, 11796141

Step 20: (protein)-disulfide + 2 glutathione => (protein)-dithiol + glutathione disulfide
Reaction: 2xHC-GLRX + 2 GSH → GLRX + GSSG
Location: cytosol
Catalysed by: 2xHC-GLRX, glutathione disulfide oxidoreductase activity
Where:
  2xHC-GLRX: with L-cystine (cross-link) at 23
  GSH = glutathionate(1-)
  GSSG = glutathione disulfide(2-)
Evidence (PubMed): 7851394
Next: step 23, step 22, step 21

Step 21: NDP + reduced glutaredoxin => dNDP + oxidized glutaredoxin + H2O
Reaction: NDP(3-) + GLRX → 2xHC-GLRX + dNDP(3-) + H2O
Location: cytosol
Catalysed by: RNR (M1M2B), ribonucleoside-diphosphate reductase activity, glutaredoxin disulfide as acceptor
Activated by: ATP
Negative regulators: dATP
Evidence (PubMed): 18997010, 9677297, 22847445, 16373698, 10716435, 10884394, 2668278, 14729598, 11517226, 19176520, 11796141

Step 22: glutathione disulfide + NADPH + H(+) => 2 glutathione + NADP(+)
Reaction: NADPH + GSSG + H+ → NADP+ + 2 GSH
Location: cytosol
Catalysed by: GSR-2:FAD dimer, glutathione-disulfide reductase (NADPH) activity (EC 1.8.1.7)
Where:
  GSR-2:FAD dimer = complex of 2 GSR-2, 2 FAD(3-)
Evidence (PubMed): 14086726, 947404
Follows, from another pathway: G6PD multimers dehydrogenate G6P; PGD decarboxylates 6-phospho-D-gluconate; GSTO dimers reduce DeHA to AscH-
Leads on, in another pathway, to: 2 glutathione, reduced + H2O2 => glutathione, oxidized + 2 H2O

Step 23: NDP + reduced glutaredoxin => dNDP + oxidized glutaredoxin + H2O
Reaction: NDP(3-) + GLRX → 2xHC-GLRX + dNDP(3-) + H2O
Location: cytosol
Catalysed by: RNR (M1M2), ribonucleoside-diphosphate reductase activity, glutaredoxin disulfide as acceptor
Activated by: ATP
Negative regulators: dATP
Evidence (PubMed): 16756507, 18997010, 9677297, 16373698, 10884394, 2668278, 19176520, 11796141

Step 24: GMP + ATP => GDP + ADP
Reaction: (d)GMP + ATP → (d)GDP + ADP
Location: cytosol
Catalysed by: A0A8I6A2B3, GMP kinase activity (EC 2.7.4.8)
Where:
  (d)GMP = any of GMP, dGMP
  GMP = guanosine 5'-monophosphate(2-)
  dGMP = 2'-deoxyguanosine 5'-monophosphate(2-)
  (d)GDP = any of GDP, dGDP
Evidence (PubMed): 211390, 177353, 8663313, 6248551
Follows, from another pathway: XMP + L-Glutamine + ATP + H2O => GMP + L-Glutamate + AMP + pyrophosphate; 2'-deoxyadenosine + ATP => dAMP + ADP + H(+)
Next: step 26

Step 25: GDP + ADP => GMP + ATP
Reaction: (d)GDP + ADP → (d)GMP + ATP
Location: cytosol
Catalysed by: A0A8I6A2B3, GMP kinase activity (EC 2.7.4.8)
Evidence (PubMed): 211390, 177353, 8663313, 6248551

Step 26: GDP + ATP => GTP + ADP
Reaction: (d)NDP + ATP → (deoxy)nucleotide triphosphates + ADP
Location: cytosol
Catalysed by: NME1,2 hexamers, nucleoside diphosphate kinase activity (EC 2.7.4.6)
Evidence (PubMed): 1851158, 9488696, 13211603, 12972261, 11277919

Step 27: UTP + L-glutamine + ATP + H2O => CTP + L-glutamate + ADP + phosphate + 2 H(+)
Reaction: UTP + ATP + L-Gln + H2O → CTP + L-Glu + 2 H+ + ADP + Pi
Location: cytosol
Catalysed by: CTPS2 tetramer, CTP synthase activity (EC 6.3.4.2)
Where:
  CTPS2 tetramer = complex of 4 CTPS2
Evidence (PubMed): 16179339, 10899599

Step 28: 2 ADP => AMP + ATP
Reaction: 2 ADP → ATP + AMP
Location: cytosol
Catalysed by: AK2 [mitochondrial intermembrane space], AMP kinase activity (EC 2.7.4.3)
Evidence (PubMed): 6182143, 5484814

Step 29: AMP + ATP => 2 ADP
Reaction: ATP + AMP → 2 ADP
Location: cytosol
Catalysed by: AK2 [mitochondrial intermembrane space], AMP kinase activity (EC 2.7.4.3)
Evidence (PubMed): 6182143, 5484814

Step 30: NUDT13 hydrolyses AP6A to AP4 and ADP
Reaction: H2O + AP6A → 2 H+ + AP4 + ADP
Location: mitochondrial matrix
Catalysed by: NUDT13, pyrophosphatase activity (EC 3.6.1)
Where:
  AP6A = P(1),P(6)-bis(5'-adenosyl)hexaphosphate(6-)
  AP4 = adenosine 5'-tetraphosphate(5-)
Evidence (PubMed): 17824959

Step 31: NME1:NME3 heterohexamer phosphorylates NDPs to NTPs
Reaction: NDP(3-) + ATP → ADP + NTP(4-)
Location: cytosol
Catalysed by: NME1:NME3 heterohexamer, nucleoside diphosphate kinase activity (EC 2.7.4.6)
Where:
  NTP(4-) = nucleoside 5'-triphoshate(4-)
  NME1:NME3 heterohexamer = complex of 3 NME1, 3 NME3
Evidence (PubMed): 11277919

Members (28): A0A8I6A2B3, Ak1, Ak2, Ak4, Ak5, Ak6, Ak7, Ak8, Ak9, Cmpk1, Ctps1, Ctps2, Dctd, Dtymk, Dut, Glrx, Gsr, Nme1, Nme2, Nme3, Nme6, Nudt13, Rrm1, Rrm2, Rrm2b, Txn1, Txnrd1, Tyms

Name of the pathway: Interconversion of nucleotide di- and triphosphates
Reactome R-RNO-499943; GO: nucleobase-containing small molecule interconversion (GO:0015949)

Part of: Nucleotide metabolism

Evidence (PubMed): 177353, 5940, 11008000